Organism: Oryza brachyantha
Source: MapMan bin assignment (PLAZA 5.0)

Genes assigned to this bin (2):
- OB04G11430
- LOC102715419 (uncharacterized LOC102715419)

MapMan bin: Cell cycle organisation > cell cycle control > regulation > MuvB/DREAM regulatory complexes > component LIN52-like
Identifier: 13.1.2.1.2
Parent bin: Cell cycle organisation > cell cycle control > regulation > MuvB/DREAM regulatory complexes
